A KEGG organism pathway
Organism: Prosthecochloris aestuarii (Prokaryotes > Bacteria > Chlorobiota > Prosthecochloris)
The steps and any description are KEGG's general ones. This genome's genes are matched to them by orthology.

Reactions
* Chloroacetaldehyde => Chloroacetic acid. Chloroacetaldehyde + NAD+ + H2O <=> Chloroacetic acid + NADH + H+ (R05286, EC 1.2.1.3). Catalysed by aldehyde dehydrogenase (NAD+): Paes_1918.
* Chloroacetic acid => Glycolate. Chloroacetic acid + H2O <=> Glycolate + Hydrochloric acid (R05287, EC 3.8.1.2). Catalysed by 2-haloacid dehalogenase: Paes_2026.
* trans-3-Chloroallyl aldehyde => trans-3-Chloroacrylic acid. trans-3-Chloroallyl aldehyde + H2O <=> trans-3-Chloroacrylic acid + 2 H+ (R05237, EC 1.2.1.3). Catalysed by aldehyde dehydrogenase (NAD+): Paes_1918.
* cis-3-Chloroallyl aldehyde => cis-3-Chloroacrylic acid. cis-3-Chloroallyl aldehyde + H2O <=> cis-3-Chloroacrylic acid + 2 H+ (R05238, EC 1.2.1.3). Catalysed by aldehyde dehydrogenase (NAD+): Paes_1918.
* Acetylene => Ethylene. Acetylene + Reduced ferredoxin + 2 H+ + ATP + H2O <=> Ethylene + Oxidized ferredoxin + ADP + Orthophosphate (R05496, EC 1.18.6.1). Catalysed by nitrogenase molybdenum-iron protein alpha chain: Paes_1630; nitrogenase iron protein NifH: Paes_1627; nitrogenase molybdenum-iron protein beta chain: Paes_1631.

The pathway described above: Chloroalkane and chloroalkene degradation - Prosthecochloris aestuarii
KEGG pathway paa00625
Class: Metabolism > Xenobiotics biodegradation and metabolism
